Organism: Cucumis sativus L.
Source: MapMan bin assignment (PLAZA 5.0)

Genes assigned to this bin (2):
- CsaV3_2G004390
- CsaV3_5G030130

MapMan bin: Amino acid metabolism > biosynthesis > serine family > cysteine > O-acetylserine sulfydrylase (OASS)
Identifier: 4.1.4.2.2
Parent bin: Amino acid metabolism > biosynthesis > serine family > cysteine
